# Cell wall organisation > hemicellulose > arabinogalactan > modification

Organism: Glycine max
Source: MapMan bin assignment (MapMan store resource 533)

Cell wall organisation > hemicellulose > arabinogalactan > modification > beta-1,3-galactosidase (GH43) (4):
- glyma.05g105700
- LOC100775557 (uncharacterized LOC100775557)
- LOC100782607 (uncharacterized LOC100782607)
- LOC100813539 (uncharacterized LOC100813539)

Identifier: 21.2.5.2
Parent bin: Cell wall organisation > hemicellulose > arabinogalactan
Child terms with annotated genes: Cell wall organisation > hemicellulose > arabinogalactan > modification > beta-1,3-galactosidase (GH43) (4)
